L-proline degradation into L-glutamate in Comamonas aquatica DA1877

Class: Amino-acid degradation. Proteins placed by automatic annotation (unreviewed entries).

Sub-pathway: L-glutamate from L-proline
Step 2 of 2: L-glutamate gamma-semialdehyde dehydrogenase (EC 1.2.1.88); proline dehydrogenase (EC 1.5.5.2). Genes: putA (AX13_11755, A0A014NXP4)
  L-glutamate 5-semialdehyde + NAD(+) + H2O = L-glutamate + NADH + 2 H(+) [RHEA:30235]
  L-proline + a quinone = (S)-1-pyrroline-5-carboxylate + a quinol + H(+) [RHEA:23784]
